One subsystem of AGORA2 Veillonella parvula ACS 068 V Sch12, a genome-scale metabolic model of Veillonella parvula ACS 068 V Sch12, version 2.01: 5 reactions and 10 genes.

1. 2-dehydro-3-deoxy-6-phosphogalactonate aldolase, EC 4.1.2.21
   2-Dehydro-3-deoxy-D-galactonate 6-phosphate <=> Glyceraldehyde 3-phosphate + Pyruvate  (cytosol)
   Genes: HMPREF9323_RS08785 or folB

2. Galactose-1-Phosphate Uridylyltransferase, EC 2.7.7.10, 2.7.7.64
   D-galactopyranose 1-phosphate + proton + UTP <=> Diphosphate + UDP-D-galactose(2-)  (cytosol)
   Genes: CKV63_RS08555 or HMPREF9323_RS07185

3. UDPglucose 4-Epimerase, EC 5.1.3.2
   UDPglucose <=> UDP-D-galactose(2-)  (cytosol)
   Genes: HMPREF9323_RS00810 or HMPREF9323_RS00825 or WP_004697312.1

4. UTP-Glucose-1-Phosphate Uridylyltransferase, EC 2.7.7.9
   D-Glucose 1-phosphate + proton + UTP <=> Diphosphate + UDPglucose  (cytosol)
   Genes: galU or HMPREF9323_RS00770

5. 1,4-Lactone hydroxyacylhydrolase
   1,4-Lactone + Water <=> 4-Hydroxyacid + proton  (cytosol)
   Genes: WP_004693256.1

Subsystem: Galactose metabolism